Organism: Vagococcus coleopterorum. Proteins placed by automatic annotation (unreviewed entries).

Sub-pathway: acetyl-CoA from acetate
Step 1 of 2: acetate kinase (EC 2.7.2.1). Genes: ackA (G7081_02925, A0A6G8AMD9), ackA (G7081_05840, A0A6G8ANH4)
  acetate + ATP = acetyl phosphate + ADP [RHEA:11352]

Pathway: acetyl-CoA biosynthesis (metabolic intermediate biosynthesis) in Vagococcus coleopterorum.
